rosmarinic acid biosynthesis I

Organism: Aquilegia coerulea
Source: AcoeruleaCyc enzyme list, placed on PMN pathways by enzyme name (computationally predicted pathway/genome database)

Identifier: PWY-5048
Pathway class: Rosmarinate Biosynthesis
Part of: superpathway of rosmarinic acid biosynthesis
Linked pathways: L-tyrosine -> rosmarinic acid biosynthesis II -> L-tyrosine biosynthesis II
Expected taxonomic range: Tracheophyta
Expected taxonomic range: Tracheophyta
References: PMID 12482446, 12721853, 16133208, 11943155, 5484678, 15284489

Summary (from the reference record of this pathway):
General background: Rosmarinic acid (RA) is an ester of caffeic acid and 3,4-dihydrophenyllactic acid and is widely spread in species of the Lamiaceae and Boraginaceae [PMID 12482446] but also occurs in lower plants such as ferns and hornworts [PMID 12721853]. Beside rosmarinic acid its 3'-O-β-glucoside (rosmarinic acid 3'-O-β-glucoside) has been identified in the hornwort Anthoceros agrestis [PMID 16133208] accumulating up to 1% of the cell dry weight. Other rosmarinic acid derivatives of biological importance are lithospermic acid, a conjugate of rosmarinic acid and caffeic acid, and lithospermic acid B a dimer of rosmarinic acid [PMID 12482446]. The biosynthesis of rosmarinic acid has been extensively studied for two reasons. Rosmarinic acid has been shown to be a useful compound with regard to medicine virtue and as food additive. In addition, RA is considered as a preformed, constitutively accumulated compound involved in the defense against microbes. The other reason was the challenge to unravel the interesting biosynthesis consisting of two parallel biosynthetic pathways that have to be regulated in a coordinated manner [PMID 11943155]. About the pathway: The first report about the biosynthetic route of rosmarinic acid was published in 1970 [PMID 5484678] demonstrating the involvement of two aromatic amino acids, L-tyrosine and L-phenylalanine in the biogenesis of rosmarinate. Since then the entire pathway has been elucidated, mostly in Coleus blumei (syn. Solenostemon scutellarioides - Lamiaceae family) including most of the involved enzymatic steps. Coumaroyl-CoA is one of the essential components being used for the assembly of rosmarinic acid. It is derived from L-phenylalanine in three well characterized enzymatic steps in plants catalyzed by L-phenylalanine-ammonia-lyase (PAL), cinnamic acid 4-hydroxylase (C4H) and 4-coumaric acid-CoA ligase (4CL) (compare phenylpropanoid biosynthesis, initial reactions). Some of those enzymes have been purified from lower plants like hornworts as well [PMID 12721853] indicating that the general biosynthetic route of rosmarinic acid seems to be identical in higher and lower plants. The other metabolic branch contributing to the biosynthesis of RA originates from L-tyrosine resulting in the formation of 4-hydroxyphenyllactate (4HPL). The two moieties of the parallel pathways are connected by rosmarinic acid synthase (RAS) catalyzing a transesterification reaction. The RAS accepted caffeoyl-CoA and 3,4-dihydroxyphenyllactic acid (DHPL) resulting in the formation of rosmarinic acid. It should be noted that only the R(+)-stereoisomer of 3,4-dihydroxyphenyllactic acid is accepted by the RAS. On the other side 4-coumaroyl-CoA and either DHPL or its monohydroxylated isomer, 4-hydroxyphenyllactic acid (pHPL) was converted to their corresponding coumaroyl-hydroxyphenyllactates. The enzymatic capability of RAS and the precedent enzyme hydroxypuruvate reductase [PMID 15284489] to accept different substrates (mono- or dihydroxylated forms of phenyllactates/phenylacetates) prompted the proposition for a potential second biosynthetic route for RA (rosmarinic acid biosynthesis II). The last steps in this pathway are catalyzed by two cytochrome P450 dependent monooxygenases introducing hydroxyl groups to the 3- and 3'-position of 4-coumaroyl-4'-hydroxyphenyllactate [PMID 11943155]. Whereas the 3-hydroxylation of this hydroxycinnamic acid ester has been established the 3'-hydroxylation has yet to be fully characterized.

Reactions in order:
1. L-phenylalanine => trans-cinnamate + ammonium (EC 4.3.1.25, 4.3.1.24; PHENYLALANINE-AMMONIA-LYASE-RXN)
   enzyme: phenylalanine ammonia-lyase, encoded by Aqcoe2G144500, Aqcoe1G140100
2. H+ + trans-cinnamate + dioxygen + NADPH => H2O + NADP+ + 4-coumarate (EC 1.14.13.11; TRANS-CINNAMATE-4-MONOOXYGENASE-RXN)
   enzyme: cinnamate 4-hydroxylase, encoded by Aqcoe1G146200
3. 4-coumarate + coenzyme A + ATP => (E)-4-coumaroyl-CoA + AMP + diphosphate (EC 6.2.1.12; 4-COUMARATE--COA-LIGASE-RXN)
   enzyme: 4-coumarate--CoA ligase, encoded by Aqcoe1305s0001, Aqcoe4G273900, Aqcoe3G427300, Aqcoe4G203600, Aqcoe7G325200, Aqcoe0099s0002
4. (R+)-3-(4-hydroxyphenyl)lactate + (E)-4-coumaroyl-CoA => 4-coumaroyl-4'-hydroxyphenyllactate + coenzyme A (EC 2.3.1.-; RXN-7626)
   no enzyme is linked to this step in the database
5. 4-coumaroyl-4'-hydroxyphenyllactate + a reduced [NADPH-hemoprotein reductase] + dioxygen => 4-coumaroyl-3',4'-dihydroxyphenyllactate + an oxidized [NADPH-hemoprotein reductase] + H2O (EC 1.14.14.-; RXN-7630)
   no enzyme is linked to this step in the database
6. 4-coumaroyl-3',4'-dihydroxyphenyllactate + a reduced [NADPH-hemoprotein reductase] + dioxygen => rosmarinate + an oxidized [NADPH-hemoprotein reductase] + H2O (EC 1.14.14.-; RXN-7631)
   no enzyme is linked to this step in the database
7. 4-coumaroyl-4'-hydroxyphenyllactate + a reduced [NADPH-hemoprotein reductase] + dioxygen => caffeoyl-4'-hydroxyphenyllactate + an oxidized [NADPH-hemoprotein reductase] + H2O (EC 1.14.14.-; RXN-7628)
   no enzyme is linked to this step in the database
   follows step 4
8. caffeoyl-4'-hydroxyphenyllactate + a reduced [NADPH-hemoprotein reductase] + dioxygen => rosmarinate + an oxidized [NADPH-hemoprotein reductase] + H2O (EC 1.14.14.-; RXN-7629)
   no enzyme is linked to this step in the database
9. L-tyrosine + 2-oxoglutarate <=> 3-(4-hydroxyphenyl)pyruvate + L-glutamate (EC 2.6.1.1, 2.6.1.57, 2.6.1.5, 2.6.1.27; TYROSINE-AMINOTRANSFERASE-RXN)
   enzyme: tyrosine aminotransferase, encoded by Aqcoe3G275900, Aqcoe4G089000, Aqcoe3G274600, Aqcoe4G088900, Aqcoe7G196600, Aqcoe1G253900
10. 3-(4-hydroxyphenyl)pyruvate + NAD(P)H + H+ => (R+)-3-(4-hydroxyphenyl)lactate + NAD(P)+ (EC 1.1.1.237; 1.1.1.222-RXN)
   enzyme: (R+)-3-(4-hydroxyphenyl)lactate:NADP+ oxidoreductase, encoded by Aqcoe7G403900, Aqcoe7G403500, Aqcoe7G403800

Genes (18): Aqcoe2G144500, Aqcoe1G140100, Aqcoe1G146200, Aqcoe1305s0001, Aqcoe4G273900, Aqcoe3G427300, Aqcoe4G203600, Aqcoe7G325200, Aqcoe0099s0002, Aqcoe3G275900, Aqcoe4G089000, Aqcoe3G274600, Aqcoe4G088900, Aqcoe7G196600, Aqcoe1G253900, Aqcoe7G403900, Aqcoe7G403500, Aqcoe7G403800
